D-galactonate degradation in Pectobacterium parmentieri

Class: Carbohydrate acid metabolism. Proteins placed by automatic annotation (unreviewed entries).

Sub-pathway: D-glyceraldehyde 3-phosphate and pyruvate from D-galactonate
Step 1 of 3: galactonate dehydratase (EC 4.2.1.6). Genes: dgoD (W5S_0025, A0A0H3HXY7)
  D-galactonate = 2-dehydro-3-deoxy-D-galactonate + H2O [RHEA:18649]
